Riboflavin biosynthesis in Zeaxanthinibacter enoshimensis

Class: Cofactor biosynthesis. Proteins placed by automatic annotation (unreviewed entries).

Sub-pathway: 2-hydroxy-3-oxobutyl phosphate from D-ribulose 5-phosphate
Step 1 of 1: 3,4-dihydroxy-2-butanone-4-phosphate synthase (EC 4.1.99.12). Genes: ribB (CLV82_1970, A0A4R6TL90)
  D-ribulose 5-phosphate = (2S)-2-hydroxy-3-oxobutyl phosphate + formate + H(+) [RHEA:18457]

Sub-pathway: 5-amino-6-(D-ribitylamino)uracil from GTP
Step 2 of 4: diaminohydroxyphosphoribosylaminopyrimidine deaminase (EC 3.5.4.26); 5-amino-6-(5-phosphoribosylamino)uracil reductase (EC 1.1.1.193). Genes: CLV82_2351 (A0A4R6TM57)
  2,5-diamino-6-hydroxy-4-(5-phosphoribosylamino)-pyrimidine + H2O + H(+) = 5-amino-6-(5-phospho-D-ribosylamino)uracil + NH4(+) [RHEA:21868]
  5-amino-6-(5-phospho-D-ribitylamino)uracil + NADP(+) = 5-amino-6-(5-phospho-D-ribosylamino)uracil + NADPH + H(+) [RHEA:17845]

Sub-pathway: riboflavin from 2-hydroxy-3-oxobutyl phosphate and 5-amino-6-(D-ribitylamino)uracil
Step 1 of 2: 6,7-dimethyl-8-ribityllumazine synthase (EC 2.5.1.78). Genes: ribH (CLV82_2789, A0A4R6THH5)
  (2S)-2-hydroxy-3-oxobutyl phosphate + 5-amino-6-(D-ribitylamino)uracil = 6,7-dimethyl-8-(1-D-ribityl)lumazine + phosphate + 2 H2O + H(+) [RHEA:26152]
